Pathway: Lysine degradation - Candidatus Karelsulcia muelleri DMIN
KEGG pathway smh00310
Organism: Candidatus Karelsulcia muelleri DMIN (Prokaryotes > Bacteria > Bacteroidota > Karelsulcia)
The steps and any description are KEGG's general ones. This genome's genes are matched to them by orthology.
Class: Metabolism > Amino acid metabolism

Reactions
  [Dihydrolipoyllysine-residue succinyltransferase] S-glutaryldihydrolipoyllysine => Glutaryl-CoA. Glutaryl-CoA + Enzyme N6-(dihydrolipoyl)lysine <=> CoA + [Dihydrolipoyllysine-residue succinyltransferase] S-glutaryldihydrolipoyllysine (R02571, EC 2.3.1.61). Catalysed by 2-oxoglutarate dehydrogenase E2 component (dihydrolipoamide succinyltransferase): DMIN_01820.
  Enzyme N6-(dihydrolipoyl)lysine => Enzyme N6-(lipoyl)lysine. Enzyme N6-(dihydrolipoyl)lysine + NAD+ <=> Enzyme N6-(lipoyl)lysine + NADH + H+ (R07618, EC 1.8.1.4). Catalysed by dihydrolipoyl dehydrogenase: DMIN_00990, DMIN_01770.
